Organism: Lupinus albus
Source: MapMan bin assignment (PLAZA 5.0)

Genes assigned to this bin (9):
Lalb_Chr11g0074981, Lalb_Chr04g0250601, Lalb_Chr17g0346771, Lalb_Chr17g0345111, Lalb_Chr10g0105141, Lalb_Chr08g0231701, Lalb_Chr17g0345101, Lalb_Chr04g0250611, Lalb_Chr17g0346781

MapMan bin: Multi-process regulation > phosphatidylinositol and inositol phosphate system > degradation > phosphatidylinositol phospholipase C (PI-PLC)
Identifier: 27.5.2.8
Parent bin: Multi-process regulation > phosphatidylinositol and inositol phosphate system > degradation
